Organism: Suipraeoptans intestinalis. Proteins placed by automatic annotation (unreviewed entries).

Member: cysteine desulfurase (EC 2.8.1.7). Genes: nifS (FYJ34_01515, A0A6N7URE1)
  (sulfur carrier)-H + L-cysteine = (sulfur carrier)-SH + L-alanine [RHEA:43892]

Pathway: iron-sulfur cluster biosynthesis (cofactor biosynthesis) in Suipraeoptans intestinalis.
